Glutathione biosynthesis in Psychrobacter frigidicola

Class: Sulfur metabolism. Proteins placed by automatic annotation (unreviewed entries).

Sub-pathway: glutathione from L-cysteine and L-glutamate
Step 1 of 2: glutamate--cysteine ligase (EC 6.3.2.2). Genes: gshA (ES754_07120, A0A5C7A2N0)
  L-cysteine + L-glutamate + ATP = gamma-L-glutamyl-L-cysteine + ADP + phosphate + H(+) [RHEA:13285]
Step 2 of 2: glutathione synthase (EC 6.3.2.3). Genes: gshB (ES754_09945, A0A5C7A1U0)
  gamma-L-glutamyl-L-cysteine + glycine + ATP = glutathione + ADP + phosphate + H(+) [RHEA:13557]
